MapMan bin: Lipid metabolism > lipid degradation > fatty acid degradation > alternative beta-oxidation > monofunctional enoyl-CoA hydratase
Species: Dioscorea dumetorum
Database: MapMan bin assignment (PLAZA 5.0)
Identifier: 5.7.3.3.1
Parent bin: Lipid metabolism > lipid degradation > fatty acid degradation > alternative beta-oxidation

Genes assigned to this bin (4):
DDU878G0014 DDU878G0015 DDU407G0086 DDU407G0471
